Organism: Planomicrobium soli. Proteins placed by automatic annotation (unreviewed entries).

Sub-pathway: IMP from 5-formamido-1-(5-phospho-D-ribosyl)imidazole-4-carboxamide
Step 1 of 1: IMP cyclohydrolase (EC 3.5.4.10); phosphoribosylaminoimidazolecarboxamide formyltransferase (EC 2.1.2.3). Genes: purH (B0H99_12124, A0A2P8FV00)
  IMP + H2O = 5-formamido-1-(5-phospho-D-ribosyl)imidazole-4-carboxamide [RHEA:18445]
  (6R)-10-formyltetrahydrofolate + 5-amino-1-(5-phospho-beta-D-ribosyl)imidazole-4-carboxamide = 5-formamido-1-(5-phospho-D-ribosyl)imidazole-4-carboxamide + (6S)-5,6,7,8-tetrahydrofolate [RHEA:22192]

Sub-pathway: N(1)-(5-phospho-D-ribosyl)glycinamide from 5-phospho-alpha-D-ribose 1-diphosphate
Step 1 of 2: amidophosphoribosyltransferase (EC 2.4.2.14). Genes: purF (B0H99_12127, A0A2P8FUY7)
  5-phospho-beta-D-ribosylamine + L-glutamate + diphosphate = 5-phospho-alpha-D-ribose 1-diphosphate + L-glutamine + H2O [RHEA:14905]
Step 2 of 2: phosphoribosylamine--glycine ligase (EC 6.3.4.13). Genes: purD (B0H99_12123, A0A2P8FUY5)
  5-phospho-beta-D-ribosylamine + glycine + ATP = N(1)-(5-phospho-beta-D-ribosyl)glycinamide + ADP + phosphate + H(+) [RHEA:17453]

Sub-pathway: N(2)-formyl-N(1)-(5-phospho-D-ribosyl)glycinamide from N(1)-(5-phospho-D-ribosyl)glycinamide (10-formyl THF route)
Step 1 of 1: phosphoribosylglycinamide formyltransferase 1 (EC 2.1.2.2). Genes: purN (B0H99_12125, A0A2P8FV04)
  N(1)-(5-phospho-beta-D-ribosyl)glycinamide + (6R)-10-formyltetrahydrofolate = N(2)-formyl-N(1)-(5-phospho-beta-D-ribosyl)glycinamide + (6S)-5,6,7,8-tetrahydrofolate + H(+) [RHEA:15053]

Sub-pathway: 5-amino-1-(5-phospho-D-ribosyl)imidazole from N(2)-formyl-N(1)-(5-phospho-D-ribosyl)glycinamide
Step 1 of 2: phosphoribosylformylglycinamidine synthase (EC 6.3.5.3). Genes: purS (B0H99_12130, A0A2P8FUZ0), purL (B0H99_12128, A0A2P8FV01)
  N(2)-formyl-N(1)-(5-phospho-beta-D-ribosyl)glycinamide + L-glutamine + ATP + H2O = 2-formamido-N(1)-(5-O-phospho-beta-D-ribosyl)acetamidine + L-glutamate + ADP + phosphate + H(+) [RHEA:17129]
Step 1 of 2: phosphoribosylformylglycinamidine synthase (EC 6.3.5.3); glutaminase (EC 3.5.1.2). Genes: purQ (B0H99_12129, A0A2P8FUY6)
  N(2)-formyl-N(1)-(5-phospho-beta-D-ribosyl)glycinamide + L-glutamine + ATP + H2O = 2-formamido-N(1)-(5-O-phospho-beta-D-ribosyl)acetamidine + L-glutamate + ADP + phosphate + H(+) [RHEA:17129]
  L-glutamine + H2O = L-glutamate + NH4(+) [RHEA:15889]
Step 2 of 2: phosphoribosylformylglycinamidine cyclo-ligase (EC 6.3.3.1). Genes: purM (B0H99_12126, A0A2P8FUZ2)
  2-formamido-N(1)-(5-O-phospho-beta-D-ribosyl)acetamidine + ATP = 5-amino-1-(5-phospho-beta-D-ribosyl)imidazole + ADP + phosphate + H(+) [RHEA:23032]

Sub-pathway: 5-amino-1-(5-phospho-D-ribosyl)imidazole-4-carboxylate from 5-amino-1-(5-phospho-D-ribosyl)imidazole (N5-CAIR route)
Step 1 of 2: 5-(carboxyamino)imidazole ribonucleotide synthase (EC 6.3.4.18). Genes: purK (B0H99_12133, A0A2P8FUZ6)
  5-amino-1-(5-phospho-beta-D-ribosyl)imidazole + hydrogencarbonate + ATP = 5-carboxyamino-1-(5-phospho-D-ribosyl)imidazole + ADP + phosphate + 2 H(+) [RHEA:19317]
Step 2 of 2: 5-(carboxyamino)imidazole ribonucleotide mutase (EC 5.4.99.18). Genes: purE (B0H99_12134, A0A2P8FV10)
  5-carboxyamino-1-(5-phospho-D-ribosyl)imidazole + H(+) = 5-amino-1-(5-phospho-D-ribosyl)imidazole-4-carboxylate [RHEA:13193]

Sub-pathway: 5-amino-1-(5-phospho-D-ribosyl)imidazole-4-carboxamide from 5-amino-1-(5-phospho-D-ribosyl)imidazole-4-carboxylate
Step 1 of 2: phosphoribosylaminoimidazolesuccinocarboxamide synthase (EC 6.3.2.6). Genes: purC (B0H99_12131, A0A2P8FUZ4)
  5-amino-1-(5-phospho-D-ribosyl)imidazole-4-carboxylate + L-aspartate + ATP = (2S)-2-[5-amino-1-(5-phospho-beta-D-ribosyl)imidazole-4-carboxamido]succinate + ADP + phosphate + 2 H(+) [RHEA:22628]
Step 2 of 2: adenylosuccinate lyase (EC 4.3.2.2). Genes: B0H99_12132 (A0A2P8FV82)
  N(6)-(1,2-dicarboxyethyl)-AMP = fumarate + AMP [RHEA:16853]
  (2S)-2-[5-amino-1-(5-phospho-beta-D-ribosyl)imidazole-4-carboxamido]succinate = 5-amino-1-(5-phospho-beta-D-ribosyl)imidazole-4-carboxamide + fumarate [RHEA:23920]

Pathway: IMP biosynthesis via de novo pathway (purine metabolism) in Planomicrobium soli.
